Siroheme biosynthesis in Zobellella taiwanensis

Class: Porphyrin-containing compound metabolism. Proteins placed by automatic annotation (unreviewed entries).

Sub-pathway: precorrin-2 from uroporphyrinogen III
Step 1 of 1: uroporphyrinogen-III C-methyltransferase (EC 2.1.1.107); precorrin-2 dehydrogenase (EC 1.3.1.76); sirohydrochlorin ferrochelatase (EC 4.99.1.4). Genes: cobA (C7I36_10100, A0A2P7QU41)
  uroporphyrinogen III + 2 S-adenosyl-L-methionine = precorrin-2 + 2 S-adenosyl-L-homocysteine + H(+) [RHEA:32459]
  precorrin-2 + NAD(+) = sirohydrochlorin + NADH + 2 H(+) [RHEA:15613]
  siroheme + 2 H(+) = sirohydrochlorin + Fe(2+) [RHEA:24360]

Not placed at a step:
Other members. Genes: cobA (C7I36_07455, A0A2P7R264)
